(R)-noradrenaline biosynthesis in Chelydra serpentina

Class: Catecholamine biosynthesis. Proteins placed by automatic annotation (unreviewed entries).

Sub-pathway: (R)-noradrenaline from dopamine
Step 1 of 1: dopamine beta-monooxygenase (EC 1.14.17.1). Genes: ENSCSRG00000018848.1 (A0A8C3XUL2)
  dopamine + 2 L-ascorbate + O2 = (R)-noradrenaline + 2 monodehydro-L-ascorbate radical + H2O [RHEA:19117]
